Organism: Hymenobacter chitinivorans DSM 11115. Proteins placed by automatic annotation (unreviewed entries).

Member: ethanolamine ammonia-lyase (EC 4.3.1.7). Genes: eutC (CLV45_1982, A0A2M9BRI1), eutB (CLV45_1980, A0A2M9BRI6)
  ethanolamine = acetaldehyde + NH4(+) [RHEA:15313]

Pathway: ethanolamine degradation (amine and polyamine degradation) in Hymenobacter chitinivorans DSM 11115.
